Pathway: O-Antigen nucleotide sugar biosynthesis - Raphanus sativus (radish)
KEGG pathway rsz00541
Organism: Raphanus sativus (radish) (Eukaryotes > Plants > Eudicots > Mustard family)
The steps and any description are KEGG's general ones. This genome's genes are matched to them by orthology.
Class: Metabolism > Glycan biosynthesis and metabolism

## UDP-L-Rha biosynthesis, UDP-Glc => UDP-L-Rha (module M01021, complete in this genome)
1) UDP-glucose => UDP-4-dehydro-6-deoxy-D-glucose. UDP-glucose <=> UDP-4-dehydro-6-deoxy-D-glucose + H2O (R00293, EC 4.2.1.76). Catalysed by UDP-glucose 4,6-dehydratase: 108810682, 108813360, 108827055, 108845322, 108862441, 108862707.
2) UDP-4-dehydro-6-deoxy-D-glucose <=> UDP-4-keto-rhamnose (R08704, EC 1.1.1.-, 5.1.3.-). Catalysed by 3,5-epimerase/4-reductase: 108828721, 108840297, 130510578.
3) UDP-4-keto-rhamnose => UDP-L-rhamnose. UDP-4-keto-rhamnose + NADPH + H+ <=> UDP-L-rhamnose + NADP+ (R08705, EC 1.1.1.-). Catalysed by 3,5-epimerase/4-reductase: 108828721, 108840297, 130510578.

## GDP-L-Fuc biosynthesis, GDP-Man => GDP-L-Fuc (module M01016, complete in this genome)
1) GDP-mannose => GDP-4-dehydro-6-deoxy-D-mannose. GDP-mannose <=> GDP-4-dehydro-6-deoxy-D-mannose + H2O (R00888, EC 4.2.1.47). Catalysed by GDPmannose 4,6-dehydratase: 108809867, 108812417, 108813254, 108822062, 108851440, 108855665.
2) GDP-4-dehydro-6-deoxy-D-mannose => GDP-L-fucose. GDP-L-fucose + NADP+ <=> GDP-4-dehydro-6-deoxy-D-mannose + NADPH + H+ (R05692, EC 1.1.1.271). Catalysed by GDP-L-fucose synthase: 108805219, 108823465.

## CMP-KDO biosynthesis, ribulose-5P => CMP-KDO (module M00063, partly present)
1) D-Ribulose 5-phosphate <=> D-Arabinose 5-phosphate. D-Arabinose 5-phosphate <=> D-Ribulose 5-phosphate (R01530, EC 5.3.1.13). Catalysed by arabinose-5-phosphate isomerase: 108817820.
2) D-Arabinose 5-phosphate => 3-Deoxy-D-manno-octulosonate 8-phosphate. 3-Deoxy-D-manno-octulosonate 8-phosphate + Orthophosphate <=> Phosphoenolpyruvate + D-Arabinose 5-phosphate + H2O (R03254, EC 2.5.1.55). Catalysed by 2-dehydro-3-deoxyphosphooctonate aldolase (KDO 8-P synthase): 108815792.
3) 3-Deoxy-D-manno-octulosonate 8-phosphate => 3-Deoxy-D-manno-octulosonate. Reaction R03350. No gene is listed for this step.
4) 3-Deoxy-D-manno-octulosonate => CMP-3-deoxy-D-manno-octulosonate. CTP + 3-Deoxy-D-manno-octulosonate <=> Diphosphate + CMP-3-deoxy-D-manno-octulosonate (R03351, EC 2.7.7.38). Catalysed by 3-deoxy-manno-octulosonate cytidylyltransferase (CMP-KDO synthetase): 108819286, 108821208, 108857669.

## Further reactions
  UDP-glucose => UDP-glucuronate. UDP-glucose + H2O + 2 NAD+ <=> UDP-glucuronate + 2 NADH + 2 H+ (R00286, EC 1.1.1.22). Catalysed by UDPglucose 6-dehydrogenase: 108817796, 108830003, 108830649, 108843116, 108847876, 108855014.
  D-Mannose 1-phosphate <=> GDP-mannose. GTP + D-Mannose 1-phosphate <=> Diphosphate + GDP-mannose (R00885, EC 2.7.7.13). Catalysed by mannose-1-phosphate guanylyltransferase: 108817254, 108817255, 108818173, 108827461, 108847863, 108851547, 108851644, 108855869, 130505656, 130509064.
  Ferricytochrome b5 => Ferrocytochrome b5. NADH + 2 Ferricytochrome b5 <=> NAD+ + 2 Ferrocytochrome b5 + H+ (R00100, EC 1.6.2.2). Catalysed by cytochrome-b5 reductase: 108814112, 108821343, 108837198, 108839992, 108847947, 130503027.
  D-Glucose 1-phosphate <=> UDP-glucose. UTP + D-Glucose 1-phosphate <=> Diphosphate + UDP-glucose (R00289, EC 2.7.7.64, 2.7.7.9). Catalysed by UTP--glucose-1-phosphate uridylyltransferase: 108805303, 108809021, 108844290, 130494379, 130496163, 130501354, 130507153, 130509402; UDP-sugar pyrophosphorylase: 108805857; UTP---glucose-1-phosphate uridylyltransferase: 108861865.
  N-Acetyl-alpha-D-glucosamine 1-phosphate => UDP-N-acetyl-alpha-D-glucosamine. UTP + N-Acetyl-alpha-D-glucosamine 1-phosphate <=> Diphosphate + UDP-N-acetyl-alpha-D-glucosamine (R00416, EC 2.7.7.23). Catalysed by UDP-N-acetylglucosamine/UDP-N-acetylgalactosamine diphosphorylase: 108812910, 108820838, 108829879.

## Modules complete in this genome
  GDP-L-Fuc biosynthesis, GDP-Man => GDP-L-Fuc (M01016)
  UDP-L-Rha biosynthesis, UDP-Glc => UDP-L-Rha (M01021)
